Organism: Usitatibacter rugosus. Proteins placed by automatic annotation (unreviewed entries).

Other members. Genes: sumT (DSM104443_00919, A0A6M4GRA2), cobA (DSM104443_02698, A0A6M4GWJ3)

Pathway: siroheme biosynthesis (porphyrin-containing compound metabolism) in Usitatibacter rugosus.
